MapMan bin: RNA biosynthesis > DNA-dependent RNA polymerase complexes > RNA polymerase III complex > subunit NRPC7
Species: Zea mays
Database: MapMan bin assignment (MapMan store resource 537)
Identifier: 15.1.3.6
Parent bin: RNA biosynthesis > DNA-dependent RNA polymerase complexes > RNA polymerase III complex

Genes assigned to this bin (1):
- LOC100281221 (DNA-directed RNA polymerase III subunit 22.9 kDa polypeptide)
